Methionine Metabolism in Chitinophaga rupis DSM 21039
Subsystem of EMBL GEMs Chitinophaga rupis DSM 21039, a genome-scale metabolic model of Chitinophaga rupis DSM 21039. It holds 20 reactions and 13 genes.
The model file names no subsystems; reactions are grouped by the subsystem or pathway that their identifiers have in BiGG, VMH, KEGG or MetaCyc, so a group may be only a fragment of its pathway.

1. Homoserine O trans acetylase, EC 2.3.1.31
   Acetyl-CoA + L-Homoserine <=> CoA + O Acetyl L homoserine  (cytosol)
   Genes: WP_089911766.1

2. O acetylhomoserine  thiol  lyase, EC 2.5.1.49
   Hydrogen sulfide + O Acetyl L homoserine => Acetate + H+ + L-Homocysteine  (cytosol)
   Genes: WP_089906697.1

3. Adenosylhomocysteinase, EC 3.3.1.1
   S-Adenosyl-L-homocysteine + H2O <=> Adenosine + L-Homocysteine  (cytosol)
   Genes: WP_089913418.1

4. Cystathionine beta synthase, EC 4.2.1.22
   L-Homocysteine + L-Serine => L-Cystathionine + H2O  (cytosol)
   Genes: WP_089916982.1

5. Cystathionine g lyase, EC 4.4.1.1
   L-Cystathionine + H2O => 2-Oxobutanoate + L-Cysteine + Ammonium  (cytosol)
   Genes: WP_089906697.1

6. Metb1, EC 2.5.1.48
   L-Cysteine + O Acetyl L homoserine => Acetate + L-Cystathionine + H+  (cytosol)
   Genes: WP_089906697.1

7. O-succinylhomoserine lyase (L-cysteine), EC 2.5.1.48
   L-Cysteine + O-Succinyl-L-homoserine => L-Cystathionine + H+ + Succinate  (cytosol)
   Genes: WP_089906697.1 or (WP_089906697.1 and WP_089911760.1)

8. Homocysteine S-methyltransferase, EC 2.1.1.10
   S-Adenosyl-L-methionine + L-Homocysteine => S-Adenosyl-L-homocysteine + H+ + L-Methionine  (cytosol)
   Genes: WP_089906684.1

9. Cytosine 5 methyltransferase, EC 2.1.1.37
   S-Adenosyl-L-methionine + Cytosine <=> S-Adenosyl-L-homocysteine + H+ + 5-Methylcytosine  (cytosol)

10. Methionine adenosyltransferase, EC 2.5.1.6
   ATP + H2O + L-Methionine => S-Adenosyl-L-methionine + Phosphate + Diphosphate  (cytosol)
   Genes: WP_089917047.1

11. Methionine g lyase, EC 4.4.1.11
   H2O + L-Methionine => 2-Oxobutanoate + Ammonium + Methanethiol  (cytosol)
   Genes: WP_089911760.1

12. Methionine oxidation (spontaneous)
   Hydrogen peroxide + L-Methionine => H2O + L-Methionine Sulfoxide  (cytosol)
   Genes: none (spontaneous)

13. L-methionine-S-oxide reductase, EC 1.8.4.14
   L-Methionine Sulfoxide + Reduced thioredoxin => H2O + L-Methionine + Oxidized thioredoxin  (cytosol)
   Genes: WP_089911534.1 or WP_089914526.1 or WP_089918693.1

14. Methionine oxidation 2 (spontaneous)
   Hydrogen peroxide + L-Methionine => H2O + L-methionine-R-sulfoxide  (cytosol)
   Genes: none (spontaneous)

15. L-methionine-R-sulfoxide reductase, EC 1.8.4.14
   L-methionine-R-sulfoxide + Reduced thioredoxin => H2O + L-Methionine + Oxidized thioredoxin  (cytosol)
   Genes: WP_089908387.1 or WP_089911534.1 or (WP_089908387.1 and WP_089909655.1)

16. Methionine synthase, EC 2.1.1.13
   5-Methyltetrahydrofolate + L-Homocysteine => H+ + L-Methionine + 5,6,7,8-Tetrahydrofolate  (cytosol)
   Genes: WP_089920952.1

17. METS, EC 2.1.1.13
   5-Methyltetrahydrofolate + L-Homocysteine => L-Methionine + 5,6,7,8-Tetrahydrofolate  (cytosol)
   Genes: WP_089920952.1

18. Homoserine O-succinyltransferase, EC 2.3.1.46
   L-Homoserine + Succinyl-CoA => CoA + O-Succinyl-L-homoserine  (cytosol)

19. O-succinylhomoserine lyase (H2S), EC 2.5.1.48
   Hydrogen sulfide + O-Succinyl-L-homoserine => H+ + L-Homocysteine + Succinate  (cytosol)
   Genes: WP_089906697.1

20. O succinylhomoserine lyase  elimination   reversible, EC 4.2.99.9
   H2O + O-Succinyl-L-homoserine => 2-Oxobutanoate + H+ + Ammonium + Succinate  (cytosol)
   Genes: WP_089906697.1 or (WP_089906697.1 and WP_089911760.1)

Genes: WP_089913418.1, WP_089906697.1, WP_089916982.1, WP_089906684.1, WP_089911766.1, WP_089917047.1, WP_089911760.1, WP_089920952.1, WP_089911534.1, WP_089914526.1, WP_089918693.1, WP_089908387.1, WP_089909655.1